Organism: Reticulibacter mediterranei. Proteins placed by automatic annotation (unreviewed entries).

Member: anhydro-N-acetylmuramic acid kinase (EC 2.7.1.170). Genes: anmK (KSF_017120, A0A8J3IA21)
  1,6-anhydro-N-acetyl-beta-muramate + ATP + H2O = N-acetyl-D-muramate 6-phosphate + ADP + H(+) [RHEA:24952]

Pathway: peptidoglycan recycling (cell wall biogenesis) in Reticulibacter mediterranei.
